Organism: Bombilactobacillus bombi. Proteins placed by automatic annotation (unreviewed entries).

Sub-pathway: L-isoleucine from 2-oxobutanoate
Step 4 of 4: branched-chain-amino-acid transaminase (EC 2.6.1.42). Genes: DS831_08685 (A0A347SS89)
  L-leucine + 2-oxoglutarate = 4-methyl-2-oxopentanoate + L-glutamate [RHEA:18321]
  L-valine + 2-oxoglutarate = 3-methyl-2-oxobutanoate + L-glutamate [RHEA:24813]
  L-isoleucine + 2-oxoglutarate = (S)-3-methyl-2-oxopentanoate + L-glutamate [RHEA:24801]

Pathway: L-isoleucine biosynthesis (amino-acid biosynthesis) in Bombilactobacillus bombi.
